MapMan bin: External stimuli response > light > UV-A/blue light > cryptochrome-mediated photoperception > transcriptional regulator (CIB)
Species: Marchantia polymorpha
Database: MapMan bin assignment (PLAZA 5.0)
Identifier: 26.1.2.1.2
Parent bin: External stimuli response > light > UV-A/blue light > cryptochrome-mediated photoperception

Genes assigned to this bin (2):
- Mapoly0037s0007
- Mapoly0038s0058
